# RNA biosynthesis > DNA-dependent RNA polymerase (Pol) complexes > Pol III catalytic components

Organism: Hordeum vulgare
Source: MapMan bin assignment (PLAZA 5.0)

RNA biosynthesis > DNA-dependent RNA polymerase (Pol) complexes > Pol III catalytic components > subunit 1 (2):
- Horvu_MOREX_1H01G166400
- Horvu_MOREX_6H01G181000

RNA biosynthesis > DNA-dependent RNA polymerase (Pol) complexes > Pol III catalytic components > subunit 2 (1):
- Horvu_MOREX_6H01G198900

Identifier: 15.1.3
Parent bin: RNA biosynthesis > DNA-dependent RNA polymerase (Pol) complexes
Child terms with annotated genes: RNA biosynthesis > DNA-dependent RNA polymerase (Pol) complexes > Pol III catalytic components > subunit 1 (2); RNA biosynthesis > DNA-dependent RNA polymerase (Pol) complexes > Pol III catalytic components > subunit 2 (1)
